# Mycoplasmopsis edwardii NCTC10132

Carbohydrate-active enzymes of this genome, by CAZy family (locus or protein name [GenBank protein]).
Taxonomy ID: 53558
Lineage: cellular organisms; Bacteria; Bacillati; Mycoplasmatota; Mycoplasmoidales; Metamycoplasmataceae; Mycoplasmopsis
Glycoside Hydrolases (GH) in 12 proteins; GlycosylTransferases (GT) in 1 proteins; Carbohydrate Esterases (CE) in 2 proteins

GH13 (10): NCTC10132_00028 (Mall_1) (fragment) [SYV96698.1]; NCTC10132_00064 (Mall_2) (fragment) [SYV96734.1]; NCTC10132_00065 (Mall_3) (fragment) [SYV96735.1]; NCTC10132_00030 (fragment) [SYV96700.1]; NCTC10132_00054 (fragment) [SYV96724.1]; NCTC10132_00062 (AmyX) (fragment) [SYV96732.1]; NCTC10132_00052 (fragment) [SYV96722.1]; NCTC10132_00061 (fragment) [SYV96731.1]; NCTC10132_00063 (fragment) [SYV96733.1]; NCTC10132_00031 (Mcyn0025) (fragment) [SYV96701.1]
GH65 (2): NCTC10132_00067 (Kojp_2) (fragment) [SYV96737.1]; NCTC10132_00068 (Kojp_3) (fragment) [SYV96738.1]
GT2 (1): NCTC10132_00728 (fragment) [SYV97363.1]
CE9 (2): NCTC10132_00467 (Naga_1) (fragment) [SYV97108.1]; NCTC10132_00469 (Naga_2) (fragment) [SYV97110.1]